Organism: Chara braunii
Source: MapMan bin assignment (PLAZA 5.0)

S8-class protease (subtilisin) families (2):
CBR_g30873, CBR_g30877

S9-class plastidial glutamyl (1):
CBR_g25720

S10-class carboxypeptidase (6):
CBR_g1033, CBR_g22403, CBR_g48916, CBR_g562, CBR_g57901, CBR_g57904

S1-class protease (11):
CBR_g12057, CBR_g12798, CBR_g19701, CBR_g2905, CBR_g30063, CBR_g37528, CBR_g39175, CBR_g49783, CBR_g50353, CBR_g50405, CBR_g8333

S16-class protease (8):
CBR_g21950, CBR_g31121, CBR_g31124, CBR_g37235, CBR_g46856, CBR_g48772, CBR_g51048, CBR_g8224

S54-class protease (RBL)) (18):
CBR_g11167, CBR_g12522, CBR_g18629, CBR_g18715, CBR_g19877, CBR_g19880, CBR_g24070, CBR_g26284, CBR_g30610, CBR_g34462, CBR_g34468, CBR_g36453, CBR_g3657, CBR_g40142, CBR_g51123, CBR_g52157, CBR_g57074, CBR_g57076

S28-class carboxypeptidase (2):
CBR_g40367, CBR_g69623

Mitochondrion protease complex (4):
CBR_g23029, CBR_g23943, CBR_g30649, CBR_g8944

Chloroplast protease complex (9):
CBR_g40856, CBR_g50304, CBR_g30632, CBR_g17092, CBR_g27967, CBR_g39885, CBR_g8305, CBR_g78793, CBR_g51930

MapMan bin: Protein homeostasis > proteolysis > serine-type peptidase activities
Identifier: 19.4.2
Parent bin: Protein homeostasis > proteolysis
Child terms with annotated genes: Protein homeostasis > proteolysis > serine-type peptidase activities > S8-class protease (subtilisin) families (2); Protein homeostasis > proteolysis > serine-type peptidase activities > S9-class plastidial glutamyl peptidase (CGEP) (1); Protein homeostasis > proteolysis > serine-type peptidase activities > S10-class serine carboxypeptidase (SCPL) (6); Protein homeostasis > proteolysis > serine-type peptidase activities > S1-class protease (Deg) (11); Protein homeostasis > proteolysis > serine-type peptidase activities > S16-class protease (LON) (8); Protein homeostasis > proteolysis > serine-type peptidase activities > S54-class protease (RBL)) (18); Protein homeostasis > proteolysis > serine-type peptidase activities > S28-class serine carboxypeptidase (2); Protein homeostasis > proteolysis > serine-type peptidase activities > mitochondrion Clp-type protease complex (4); Protein homeostasis > proteolysis > serine-type peptidase activities > chloroplast Clp-type protease complex (9)
